Clusters of the STRING functional association network
Organism: Escherichia coli UMN026
Each line gives the genes, then the name.

yafE, yafS, rimJ, yceH, mviM, mviN, ychE, CAR12876.1, ydcH, rimL, ydcO, ydcN, ydcP, ydcZ, yncA, yncB, yedD, yedK, yedL, yegQ, elaA, yfeZ, ypeA, yfiQ, CAR14485.1, ygiQ, CAR14659.1, yhbS, yhbT, yhbU, yhbV, yhbW, yhcC, yhcG, yjaB, ytfL, yjgM, yjhP, yjhQ, yjhX, rimI, yjtD -> Mixed, incl. GNAT domain, and Peptidase U32
yafE, yafS, rimJ, yceH, mviM, mviN, CAR12876.1, ydcH, rimL, ydcZ, yncA, yncB, yedD, yedK, yedL, elaA, yfeZ, ypeA, yfiQ, CAR14485.1, ygiQ, CAR14659.1, yjaB, yjgM, yjhP, yjhQ, yjhX, rimI, yjtD -> Mixed, incl. GNAT domain, and Methyltransferase type 11
rimJ, yceH, mviM, mviN, rimL, ydcZ, yncA, yncB, yedD, yedK, yedL, elaA, yfeZ, ypeA, yfiQ, CAR14485.1, yjaB, yjgM, rimI -> Mixed, incl. GNAT domain, and Zinc-binding dehydrogenase
rimL, ydcZ, yncA, yncB, elaA, yfeZ, ypeA, yfiQ, yjaB, yjgM, rimI -> Protein acetylation, and GNAT domain
rimL, elaA, yfiQ, yjaB, yjgM, rimI -> Protein acetylation, and UDP-N-acetylglucosamine metabolic process
polB, dinB, umuD, umuC, recA, dnaN -> UmuC domain, and DNA polymerase complex
yafE, yafS, yjhP, yjhQ, yjhX, yjtD -> Mixed, incl. Methyltransferase type 11, and SpoU rRNA Methylase family
ychE, ydcO, ydcN, ydcP, yegQ, yhbS, yhbT, yhbU, yhbV, yhbW, yhcC, yhcG, ytfL -> Mixed, incl. Peptidase U32, and CNNM, transmembrane domain
yhbS, yhbT, yhbU, yhbV, yhbW -> Peptidase U32, and SCP2 sterol-binding domain
yadE, yafL, yafM, araJ, ybjS, ybjT, ymjC, yffB, yqaE, ygaV, ygaP, yraQ, yraR, arsR, arsD, arsA, arsB, arsC, CAR15139.1, CAR15140.1, yjaH, qor, yjdI, yjdJ, ytfG, ytfH, CAR15930.1, yjhV -> Mixed, incl. Response to arsenic-containing substance, and NAD(P)-binding domain
yadE, yafL, yafM, araJ, ybjS, ybjT, ymjC, yraQ, yraR, yjaH, qor, yjdI, yjdJ, ytfG, ytfH, yjhV -> Mixed, incl. NAD(P)-binding domain, and NlpC/P60 family
araJ, ymjC, yraQ, yraR, qor, yjdI, yjdJ, ytfG, ytfH, yjhV -> Mixed, incl. NAD(P)-binding domain, and Predicted permease
araJ, qor, ytfG, ytfH, yjhV -> Mixed, incl. Zinc-binding dehydrogenase, and TrkA-N domain
ymjC, yraQ, yraR, yjdI, yjdJ -> NAD(P)-binding domain, and Predicted permease
yadE, yafL, yafM, ybjS, ybjT, yjaH -> Mixed, incl. NlpC/P60 family, and Bubble DNA binding
yffB, yqaE, ygaV, ygaP, arsR, arsD, arsA, arsB, arsC, CAR15139.1, CAR15140.1, CAR15930.1 -> Mixed, incl. Response to arsenic-containing substance, and HTH ArsR-type DNA-binding domain
arsR, arsD, arsA, arsB, arsC -> Response to arsenic-containing substance
yaiI, rhtA, eamA, yeiH, azoR-2, CAR14421.1, CAR14422.1, argP, yggE, argO, CAR14431.1, yigF, yigG, rarD, rhtC, rhtB, pldB, yigL, yigM -> Mixed, incl. EamA-like transporter family, and Amino acid exporter protein, LeuE-type
yaiI, rhtA, eamA, yeiH, yigF, yigG, rarD, rhtC, rhtB, pldB, yigL, yigM -> Mixed, incl. EamA-like transporter family, and Homoserine/Threonine efflux protein
rhtA, eamA, rhtC, rhtB, pldB, yigL, yigM -> Mixed, incl. L-threonine transmembrane transporter activity, and Cysteine transport
yaiI, yeiH, yigF, yigG, rarD -> Mixed, incl. EamA-like transporter family, and Cell adhesion involved in single-species biofilm formation
azoR-2, CAR14421.1, CAR14422.1, argP, yggE, argO, CAR14431.1 -> Mixed, incl. LysE type translocator, and NADH:quinone oxidoreductase, FMN-dependent
yaaJ, nhaA, nhaR, aroP, clcA, brnQ, proY, CAR11656.1, pheP, rnk, ybjL, ybjM, ybjE, ycbZ, yccS, yccF, nhaB, ldrB, ldrB-2, chaA, chaB, yciV, yciO, tyrR, ansP, clcB, tyrP, CAR13497.1, CAR13498.1, yeeF, yeeY, yeeZ, CAR13677.1, lysP, sstT, mtr, yhbE, gltS, tnaA, tnaB, mdtL, yidZ, yieE, yieF, yifK, gltP, yjdL, cadB, cadC, CAR15783.1, yjeM, cycA, CAR15857.1, CAR15858.1, trpL, tnaC -> Mixed, incl. Amino acid transmembrane transporter activity, and Antiporter activity
yaaJ, aroP, clcA, brnQ, proY, CAR11656.1, pheP, rnk, tyrR, ansP, clcB, tyrP, yeeF, yeeY, yeeZ, CAR13677.1, lysP, sstT, mtr, yhbE, gltS, tnaA, tnaB, mdtL, yidZ, yieE, yieF, yifK, gltP, yjdL, cadB, cadC, CAR15783.1, yjeM, cycA, CAR15857.1, CAR15858.1, tnaC -> Mixed, incl. Amino acid transmembrane transporter activity, and Amino acid permease
yaaJ, aroP, clcA, pheP, tyrR, clcB, tyrP, mtr, yhbE, gltS, tnaA, tnaB, mdtL, yidZ, yieE, yieF, gltP, yjdL, cadB, cadC, CAR15783.1, yjeM, tnaC -> Mixed, incl. Aromatic amino acid transmembrane transporter activity, and Amino acid:cation symporter activity
aroP, tyrR, tyrP, mtr, yhbE, tnaA, tnaB, mdtL, yidZ, yieE, yieF, tnaC -> Mixed, incl. Aromatic amino acid transmembrane transporter activity, and Transcriptional attenuation
tnaA, tnaB, mdtL, yidZ, yieE, yieF, tnaC -> Mixed, incl. Tryptophan catabolic process, and Transcriptional attenuation
aroP, tyrR, tyrP, mtr, yhbE -> Aromatic amino acid transmembrane transporter activity, and PAS domain
yaaJ, clcA, pheP, clcB, gltS, gltP, yjdL, cadB, cadC, CAR15783.1, yjeM -> Mixed, incl. Amino acid:cation symporter activity, and Chloride
yaaJ, clcA, pheP, clcB, gltS, gltP -> Amino acid:cation symporter activity, and Chloride
hepA, sbcC, sbcD, dinG, topB, yoaA, yejH, polA -> Mixed, incl. ATP-dependent helicase, C-terminal, and DNA repair complex
yjdL, cadB, cadC, CAR15783.1, yjeM -> Mixed, incl. Amino acid antiporter, and POT family
brnQ, proY, CAR11656.1, rnk, ansP, yeeF, yeeY, yeeZ, CAR13677.1, lysP, sstT, yifK, cycA, CAR15857.1, CAR15858.1 -> Mixed, incl. Amino acid permease, conserved site, and Amino-acid transport
rnk, sstT, cycA, CAR15857.1, CAR15858.1 -> Mixed, incl. Serine transport, and Transcription elongation factor GreA/GreB family
ansP, yeeF, yeeY, yeeZ, CAR13677.1, lysP, yifK -> Mixed, incl. Amino acid permease, conserved site, and NAD-dependent epimerase/dehydratase
nhaA, nhaR, ybjL, ybjM, ybjE, ycbZ, yccS, yccF, nhaB, ldrB, ldrB-2, chaA, chaB, yciV, yciO, CAR13497.1, CAR13498.1, trpL -> Mixed, incl. Sodium ion transmembrane transporter activity, and Type I toxin-antitoxin system, toxin Ldr
ybjL, ybjM, yciV, yciO, trpL -> Mixed, incl. YidE/YbjL duplication, and DNA polymerase alpha chain like domain
nhaA, nhaR, nhaB, chaA, chaB -> Sodium:proton antiporter activity, and Regulation of pH
queA, tgt, queC, yciZ, ydcA, ydcX, ydcY, ygcM, ygcF, CAR14272.1, ygcG, CAR14274.1, CAR14275.1, queF, CAR15078.1, yhhQ, dcrB, CAR15681.1, yjeS, yjiC, yjiJ, CAR16055.1, hgdC, yjiM, yjiN, yjiO -> Mixed, incl. Queuosine metabolic process, and TPM domain
queA, tgt, queC, ygcM, ygcF, queF, CAR15078.1, yhhQ, dcrB, yjeS -> Queuosine metabolic process
